Organism: Trifolium pratense
Source: MapMan bin assignment (PLAZA 5.0)

Genes assigned to this bin (1):
- TPR.G2141

MapMan bin: Protein biosynthesis > mRNA quality control > Exon Junction complex (EJC) > peripheral components > component PYM
Identifier: 17.3.1.2.3
Parent bin: Protein biosynthesis > mRNA quality control > Exon Junction complex (EJC) > peripheral components
